Glycolysis / Gluconeogenesis in Nitrosomonas marina Nm22
Subsystem of EMBL GEMs Nitrosomonas marina Nm22, a genome-scale metabolic model of Nitrosomonas marina Nm22. It holds 21 reactions and 33 genes.
The model file names no subsystems; reactions are grouped by the subsystem or pathway that their identifiers have in BiGG, VMH, KEGG or MetaCyc, so a group may be only a fragment of its pathway.

1. Alcohol dehydrogenase (ethanol, NADP), EC 1.1.1.1, 1.1.1.184, 1.1.1.2
   Ethanol + NADP+ ⇌ Acetaldehyde + H+ + NADPH  (cytosol)
   Genes: WP_090634053.1

2. Enolase, EC 4.2.1.11
   D-Glycerate 2-phosphate ⇌ H2O + Phosphoenolpyruvate  (cytosol)
   Genes: WP_090629303.1

3. Pyruvate kinase, EC 2.7.1.40
   ADP + H+ + Phosphoenolpyruvate → ATP + Pyruvate  (cytosol)
   Genes: WP_090627614.1 or WP_090627721.1 or WP_090627987.1 or WP_090628126.1

4. L-lactate dehydrogenase, EC 1.1.1.27
   L-Lactate + NAD+ ⇌ H+ + NADH + Pyruvate  (cytosol)
   Genes: WP_090633200.1

5. Pyruvate dehydrogenase, EC 2.3.1.12
   CoA + NAD+ + Pyruvate → Acetyl-CoA + CO2 + NADH  (cytosol)
   Genes: WP_090627293.1 and WP_090627295.1 and WP_090632922.1

6. Phosphoenolpyruvate synthase, EC 2.7.9.2
   ATP + H2O + Pyruvate → AMP + 2 H+ + Phosphoenolpyruvate + Phosphate  (cytosol)
   Genes: WP_090632929.1

7. Hexokinase (D-glucose:ATP), EC 2.7.1.2
   ATP + D-Glucose → ADP + D-Glucose 6-phosphate + H+  (cytosol)
   Genes: WP_090634349.1

8. Glucose-6-phosphate isomerase, EC 5.3.1.9
   D-Glucose 6-phosphate ⇌ D-Fructose 6-phosphate  (cytosol)
   Genes: WP_090633640.1

9. Fructose 6-phosphate aldolase, EC 4.1.2
   D-Fructose 6-phosphate ⇌ Dihydroxyacetone + Glyceraldehyde 3-phosphate  (cytosol)
   Genes: WP_090631475.1

10. Fructose-bisphosphate aldolase, EC 4.1.2.13
   D-Fructose 1,6-bisphosphate ⇌ Dihydroxyacetone phosphate + Glyceraldehyde 3-phosphate  (cytosol)
   Genes: WP_090627719.1 or WP_090634094.1

11. Triose-phosphate isomerase, EC 5.3.1.1
   Dihydroxyacetone phosphate ⇌ Glyceraldehyde 3-phosphate  (cytosol)
   Genes: WP_090633685.1

12. Glyceraldehyde-3-phosphate dehydrogenase, EC 1.2.1.59
   Glyceraldehyde 3-phosphate + NAD+ + Phosphate ⇌ 3-Phospho-D-glyceroyl phosphate + H+ + NADH  (cytosol)
   Genes: WP_090627725.1

13. Phosphoglycerate kinase, EC 2.7.2.3
   3-Phospho-D-glycerate + ATP ⇌ 3-Phospho-D-glyceroyl phosphate + ADP  (cytosol)
   Genes: WP_090627723.1

14. Phosphofructokinase, EC 2.7.1.11
   ATP + D-Fructose 6-phosphate → ADP + D-Fructose 1,6-bisphosphate + H+  (cytosol)
   Genes: WP_090627756.1

15. Fructose-bisphosphatase, EC 3.1.3.11
   D-Fructose 1,6-bisphosphate + H2O → D-Fructose 6-phosphate + Phosphate  (cytosol)
   Genes: WP_090627706.1

16. Phosphoglycerate mutase, EC 5.4.2.12
   D-Glycerate 2-phosphate ⇌ 3-Phospho-D-glycerate  (cytosol)
   Genes: WP_090627497.1 or WP_090627871.1 or WP_090631204.1 or WP_090634217.1

17. 1,4-alpha-glucan branching enzyme (glycogen -> bglycogen), EC 2.4.1.18
   Glycogen → Branching glycogen  (cytosol)
   Genes: WP_090627578.1 or WP_090633631.1

18. Glycogen debranching enzyme (bglycogen -> glycogen), EC 2.4.1.18
   Branching glycogen → Glycogen  (cytosol)
   Genes: WP_090627574.1

19. Glycogen phosphorylase
   Glycogen + Phosphate → D-Glucose 1-phosphate  (cytosol)
   Genes: WP_090627578.1 or WP_090634352.1

20. Glucose-1-phosphate adenylyltransferase, EC 2.7.7.27
   ATP + D-Glucose 1-phosphate + H+ → ADPglucose + Diphosphate  (cytosol)
   Genes: WP_090627576.1 or WP_090633633.1

21. Glycogen synthase (ADPGlc), EC 2.4.1.21
   ADPglucose → ADP + Glycogen + H+  (cytosol)
   Genes: WP_090628154.1 or WP_090629135.1

Genes: WP_090634053.1, WP_090629303.1, WP_090631475.1, WP_090627719.1, WP_090634094.1, WP_090627706.1, WP_090627725.1, WP_090627578.1, WP_090633631.1, WP_090634352.1, WP_090628154.1, WP_090629135.1, WP_090627574.1, WP_090627576.1, WP_090633633.1, WP_090634349.1, WP_090633200.1, WP_090627293.1, WP_090627295.1, WP_090632922.1, WP_090627756.1, WP_090633640.1, WP_090627723.1, WP_090627497.1, WP_090627871.1, WP_090631204.1, WP_090634217.1, WP_090632929.1, WP_090627614.1, WP_090627721.1, WP_090627987.1, WP_090628126.1, WP_090633685.1